L-leucine biosynthesis in Pseudoalteromonas translucida TAC125

Class: Amino-acid biosynthesis. Proteins placed by automatic annotation (unreviewed entries).

Sub-pathway: L-leucine from 3-methyl-2-oxobutanoate
Step 1 of 4: 2-isopropylmalate synthase (EC 2.3.3.13). Genes: leuA (PSHAa2894, Q3IJS2)
  3-methyl-2-oxobutanoate + acetyl-CoA + H2O = (2S)-2-isopropylmalate + CoA + H(+) [RHEA:21524]
Step 4 of 4: branched-chain-amino-acid transaminase (EC 2.6.1.42). Genes: ilvE (PSHAa1270, Q3IKV0)
  L-isoleucine + 2-oxoglutarate = (S)-3-methyl-2-oxopentanoate + L-glutamate [RHEA:24801]
  L-valine + 2-oxoglutarate = 3-methyl-2-oxobutanoate + L-glutamate [RHEA:24813]
  L-leucine + 2-oxoglutarate = 4-methyl-2-oxopentanoate + L-glutamate [RHEA:18321]
